Organism: Dimocarpus longan. Proteins placed by automatic annotation (unreviewed entries).

Other members. Genes: A0A172ZA72

Pathway: oxylipin biosynthesis (lipid metabolism) in Dimocarpus longan.
